A KEGG organism pathway
Organism: Plasmodium coatneyi (Eukaryotes > Protists > Alveolates > Apicomplexans)
The steps and any description are KEGG's general ones. This genome's genes are matched to them by orthology.

[Interactions and regulation (reference wiring, genes placed by orthology)]
* The complex of PCOAH_00002500 [DYNC1H]/PCOAH_00014990 [DYNC1I]/PCOAH_00018610 [DYNC1LI] + PCOAH_00018960 [RAB7A] binds the complex of PCOAH_00012520 [TUBA]/PCOAH_00018900 [TUBA] + PCOAH_00022650 [TUBB].
* PCOAH_00012520 [TUBA]/PCOAH_00018900 [TUBA] binds PCOAH_00022650 [TUBB].

[Genes]
* PCOAH_00052110: Actin [K05692]
* PCOAH_00038430: Vacuolar ATP synthase [K02145; EC 7.1.2.2]
* PCOAH_00005880: V-type proton ATPase subunit B [K02147]
* PCOAH_00003230: Uncharacterized protein [K02148]
* PCOAH_00041700: Uncharacterized protein [K02149]
* PCOAH_00015620: Vacuolar ATp synthase subunit E [K02150]
* PCOAH_00027360: V-type proton ATPase subunit F [K02151]
* PCOAH_00043540: Vacuolar ATP synthase subunit g [K02152]
* PCOAH_00004430: Uncharacterized protein [K02153]
* PCOAH_00001430: V-type proton ATPase subunit a [K02154]
* PCOAH_00044640: ATP synthase (C/AC39) subunit [K02146]
* PCOAH_00037880: V-type H+-transporting ATPase 54 kDa subunit [K02144]
* PCOAH_00029700: V-type proton ATPase proteolipid subunit [K02155]
* PCOAH_00033580: Vacuolar ATP synthase 21 kDa proteolipid subunit [K03661]
* PCOAH_00018960: Rab7 GTPase [K07897; EC 3.6.5.2]
* PCOAH_00002500: Dynein heavy chain-like protein [K10413]
* PCOAH_00014990: Uncharacterized protein [K10415]
* PCOAH_00018610: Uncharacterized protein [K10416]
* PCOAH_00012520: Tubulin alpha chain [K07374]
* PCOAH_00018900: Tubulin alpha chain [K07374]
* PCOAH_00022650: Tubulin beta chain [K07375]
* PCOAH_00041280: Preprotein translocase [K10956]
* PCOAH_00010820: Protein-transport protein sec61 beta 1 subunit [K09481]
* PCOAH_00008790: Sec61-gamma subunit of protein translocation [K07342]

Name of this pathway: Phagosome - Plasmodium coatneyi
KEGG pathway pcot04145
Class: Cellular Processes > Transport and catabolism
